Gap junction - Gekko japonicus (Schlegel's Japanese gecko)
KEGG pathway gja04540
Organism: Gekko japonicus (Schlegel's Japanese gecko) (Eukaryotes > Animals > Reptiles > Squamata)
Projected from a reference pathway through KEGG orthologs, so not all of it need apply to this organism.
Class: Cellular Processes > Cellular community - eukaryotes

Interactions and regulation (reference wiring, genes placed by orthology)
* Key: -> activation, -| inhibition, => induced expression, =| repressed expression, --- binding, -+- dissociation, ..> indirect effect, -/- lost interaction, ... state change.
* LPAR1/107108929 [LPAR1] is linked to 1-Acyl-sn-glycerol 3-phosphate (relation type not given)
* LPAR1/107108929 [LPAR1] -> GNAI2/GNAI3/GNAI1
* GNAI2/GNAI3/GNAI1 -> HRAS/KRAS/107116614 [KRAS]
* HRAS/KRAS/107116614 [KRAS] -> RAF1
* RAF1 -> MAP2K1/MAP2K2
* MAP2K1/MAP2K2 -> MAPK1/MAPK3
* MAPK1/MAPK3 -| GJA1/GJD2 (phosphorylation)
* GJA1/GJD2 --- GJA1/GJD2; TJP1
* GJA1 --- GJA1
* EGF group (EGF, PDGFA, PDGFB, PDGFD, PDGFC) -> EGFR/PDGFRA
* EGFR/PDGFRA -> GRB2; SRC
* GRB2 -> SOS1/107122628 [SOS]
* SOS1/107122628 [SOS] -> HRAS/KRAS/107116614 [KRAS]
* SRC -> MAP3K2
* SRC ..> GJA1/GJD2
* MAP3K2 -> MAP2K5
* MAP2K5 -> MAPK7
* MAPK7 -| GJA1/GJD2 (phosphorylation)
* CSNK1D -> GJA1 (phosphorylation)
* GJA1 --- TUBA1B group (TUBA1B, TUBA1A, TUBA4A, 107105839 [TUBA], 107107863 [TUBA], 107108029 [TUBA], 107108031 [TUBA], 107110544 [TUBA], 107123636 [TUBA], 107123995 [TUBA], 107126161 [TUBA], 107126162 [TUBA]); TUBB3 group (TUBB3, TUBB6, TUBB4B, TUBB, TUBB2B, 107111929 [TUBB], 107122562 [TUBB], 107123842 [TUBB], 107125377 [TUBB])
* ADRB1 is linked to L-Noradrenaline (relation type not given)
* ADRB1 -> GNAS
* GNAS -> ADCY1 group (ADCY1, ADCY2, ADCY3, ADCY4, ADCY6, ADCY7, ADCY8, ADCY9, 107113906 [ADCY5])
* ADCY1 group is linked to PRKACB/107117579 [PKA] via 3',5'-Cyclic AMP
* PRKACB/107117579 [PKA] ..> GJA1/GJD2
* CDK1 -| GJA1/GJD2 (phosphorylation)
* DRD1 is linked to Dopamine (relation type not given)
* DRD1 -> GNAS
* DRD2 is linked to Dopamine (relation type not given)
* DRD2 -> GNAI2/GNAI3/GNAI1
* GNAI2/GNAI3/GNAI1 -| ADCY1 group
* HTR2A/HTR2C/HTR2B is linked to Serotonin (relation type not given)
* HTR2A/HTR2C/HTR2B -> 107116527 [GNAQ]/107120591 [GNA11]
* 107116527 [GNAQ]/107120591 [GNA11] -> PLCB1 group (PLCB1, PLCB3, PLCB2, PLCB4)
* PLCB1 group is linked to PRKCG/107106337 [PRKCB] via Diacylglycerol
* PLCB1 group is linked to ITPR1/ITPR2/ITPR3 via D-myo-Inositol 1,4,5-trisphosphate
* PRKCG/107106337 [PRKCB] ..> GJA1/GJD2
* ITPR1/ITPR2/ITPR3 is linked to PRKCG/107106337 [PRKCB] via Calcium cation
* GRM1/GRM5 is linked to L-Glutamate (relation type not given)
* GRM1/GRM5 -> 107116527 [GNAQ]/107120591 [GNA11]
* GUCY1A1 group (GUCY1A1, GUCY1A2, GUCY1B1, 107111079 [GUCY1B], 107125827 [GUCY1B]) is linked to PRKG1/PRKG2 via 3',5'-Cyclic GMP
* GUCY1A1 group is linked to Nitric oxide (relation type not given)
* PRKG1/PRKG2 ..> GJA1/GJD2

Genes
* CDK1 (107114753): cyclin dependent kinase 1 [K02087; EC 2.7.11.22, 2.7.11.23]
* HRAS (107112057): HRas proto-oncogene, GTPase [K02833]
* SOS1 (107116186): SOS Ras/Rac guanine nucleotide exchange factor 1 [K03099]
* 107122628: son of sevenless [K03099]
* ADRB1 (107122433): adrenoceptor beta 1 [K04141]
* DRD1 (107118928): dopamine receptor D1 [K04144]
* DRD2 (107119232): dopamine receptor D2 [K04145]
* HTR2A (107112911): 5-hydroxytryptamine receptor 2A [K04157]
* HTR2C (107114689): 5-hydroxytryptamine receptor 2C [K04157]
* HTR2B (107122772): 5-hydroxytryptamine receptor 2B [K04157]
* 107108929: lysophosphatidic acid receptor 2-like [K04289]
* LPAR1 (107114523): lysophosphatidic acid receptor 1 [K04289]
* PRKACB (107117304): protein kinase cAMP-activated catalytic subunit beta [K04345; EC 2.7.11.11]
* 107117579: cAMP-dependent protein kinase catalytic subunit alpha [K04345; EC 2.7.11.11]
* EGF (107122699): epidermal growth factor [K04357]
* PDGFA (107115509): platelet derived growth factor subunit A [K04359]
* EGFR (107119225): epidermal growth factor receptor [K04361; EC 2.7.10.1]
* PDGFRA (107106036): platelet derived growth factor receptor alpha [K04363; EC 2.7.10.1]
* GRB2 (107110018): growth factor receptor bound protein 2 [K04364]
* RAF1 (107118023): Raf-1 proto-oncogene, serine/threonine kinase [K04366; EC 2.7.11.1]
* MAP2K1 (107121194): mitogen-activated protein kinase kinase 1 [K04368; EC 2.7.12.2]
* MAP2K2 (107118240): mitogen-activated protein kinase kinase 2 [K04369; EC 2.7.12.2]
* MAPK1 (107115252): mitogen-activated protein kinase 1 [K04371; EC 2.7.11.24]
* MAPK3 (107117455): mitogen-activated protein kinase 3 [K04371; EC 2.7.11.24]
* MAP3K2 (107117807): mitogen-activated protein kinase kinase kinase 2 [K04420; EC 2.7.11.25]
* MAP2K5 (107113289): mitogen-activated protein kinase kinase 5 [K04463; EC 2.7.12.2]
* MAPK7 (107122186): mitogen-activated protein kinase 7 [K04464; EC 2.7.11.24]
* GRM1 (107111120): glutamate metabotropic receptor 1 [K04603]
* GRM5 (107113358): glutamate metabotropic receptor 5 [K04604]
* GNAI2 (107118867): G protein subunit alpha i2 [K04630]
* GNAI3 (107120788): G protein subunit alpha i3 [K04630]
* GNAI1 (107121247): G protein subunit alpha i1 [K04630]
* GNAS (107119835): GNAS complex locus [K04632]
* 107116527: guanine nucleotide-binding protein G(q) subunit alpha [K04634]
* 107120591: guanine nucleotide-binding protein subunit alpha-11 [K04635]
* ITPR1 (107116811): inositol 1,4,5-trisphosphate receptor type 1 [K04958]
* ITPR2 (107125949): inositol 1,4,5-trisphosphate receptor type 2 [K04959]
* ITPR3 (107117556): inositol 1,4,5-trisphosphate receptor type 3 [K04960]
* PDGFD (107126145): platelet derived growth factor D [K05450]
* PDGFC (107126248): platelet derived growth factor C [K05450]
* TJP1 (107117388): tight junction protein 1 [K05701]
* SRC (107109696): SRC proto-oncogene, non-receptor tyrosine kinase [K05704; EC 2.7.10.2]
* PLCB1 (107106753): phospholipase C beta 1 [K05858; EC 3.1.4.11]
* PLCB3 (107115177): phospholipase C beta 3 [K05858; EC 3.1.4.11]
* PLCB2 (107119642): phospholipase C beta 2 [K05858; EC 3.1.4.11]
* PLCB4 (107123894): phospholipase C beta 4 [K05858; EC 3.1.4.11]
* GJA1 (107110657): gap junction protein alpha 1 [K07372]
* GJD2 (107121601): gap junction protein delta 2 [K07373]
* 107105839: tubulin alpha-1C chain-like [K07374]
* TUBA1B (107105862): tubulin alpha 1b [K07374]
* TUBA1A (107105863): tubulin alpha 1a [K07374]
* 107107863: tubulin alpha-8 chain-like [K07374]
* 107108029: tubulin alpha-8 chain [K07374]
* 107108031: tubulin alpha-8 chain-like [K07374]
* 107110544: tubulin alpha-3 chain [K07374]
* TUBA4A (107123634): tubulin alpha 4a [K07374]
* 107123636: tubulin alpha-1D chain [K07374]
* 107123995: tubulin alpha-8 chain [K07374]
* 107126161: tubulin alpha-3 chain [K07374]
* 107126162: tubulin alpha-3 chain-like [K07374]
* TUBB3 (107106537): tubulin beta 3 class III [K07375]
* 107111929: tubulin beta-6 chain [K07375]
* TUBB6 (107113108): tubulin beta 6 class V [K07375]
* TUBB4B (107115171): tubulin beta 4B class IVb [K07375]
* TUBB (107122083): tubulin beta class I [K07375]
* 107122562: tubulin beta chain [K07375]
* 107123842: tubulin beta-1 chain [K07375]
* TUBB2B (107123843): tubulin beta 2B class IIb [K07375]
* 107125377: tubulin beta chain-like [K07375]
* PRKG1 (107113865): protein kinase, cGMP-dependent, type I [K07376; EC 2.7.11.12]
* KRAS (107106941): KRAS proto-oncogene, GTPase [K07827]
* 107116614: GTPase KRas [K07827]
* ADCY1 (107119176): adenylate cyclase 1 [K08041; EC 4.6.1.1]
* ADCY2 (107108835): adenylate cyclase 2 [K08042; EC 4.6.1.1]
* ADCY3 (107124706): adenylate cyclase 3 [K08043; EC 4.6.1.1]
* ADCY4 (107111738): adenylate cyclase 4 [K08044; EC 4.6.1.1]
* 107113906: adenylate cyclase type 5-like [K08045; EC 4.6.1.1]
* ADCY6 (107120916): adenylate cyclase 6 [K08046; EC 4.6.1.1]
* ADCY7 (107117185): adenylate cyclase 7 [K08047; EC 4.6.1.1]
* ADCY8 (107119214): adenylate cyclase 8 [K08048; EC 4.6.1.1]
* ADCY9 (107109291): adenylate cyclase 9 [K08049; EC 4.6.1.1]
* CSNK1D (107118128): casein kinase 1 delta [K08959; EC 2.7.11.1]
* GUCY1A1 (107109446): guanylate cyclase 1 soluble subunit alpha [K12318; EC 4.6.1.2]
* GUCY1A2 (107123339): guanylate cyclase 1 soluble subunit alpha 2 [K12318; EC 4.6.1.2]
* GUCY1B1 (107109445): guanylate cyclase 1 soluble subunit beta [K12319; EC 4.6.1.2]
* 107111079: guanylate cyclase soluble subunit beta-2-like [K12319; EC 4.6.1.2]
* 107125827: guanylate cyclase soluble subunit beta-2-like [K12319; EC 4.6.1.2]
* PDGFB (107117132): platelet derived growth factor subunit B [K17386]
* PRKG2 (107114871): protein kinase, cGMP-dependent, type II [K19477; EC 2.7.11.12]
* 107106337: protein kinase C beta type-like [K19662; EC 2.7.11.13]
* PRKCG (107113125): protein kinase C gamma [K19663; EC 2.7.11.13]
